A KEGG organism pathway
Organism: Mycoplasma seminis (Prokaryotes > Bacteria > Mycoplasmatota > Mycoplasma)
Projected from a reference pathway through KEGG orthologs, so not all of it need apply to this organism.

## Reactions
D-Fructose 1,6-bisphosphate <=> D-Glyceraldehyde 3-phosphate. D-Fructose 1,6-bisphosphate <=> Glycerone phosphate + D-Glyceraldehyde 3-phosphate (R01068, EC 4.1.2.13). Catalysed by fructose-bisphosphate aldolase, class II: fba (Q8852_00805).
D-Glyceraldehyde 3-phosphate <=> Glycerone phosphate (R01015, EC 5.3.1.1). Catalysed by triosephosphate isomerase (TIM): tpiA (Q8852_03390).
D-Fructose 1-phosphate <=> Glycerone phosphate + D-Glyceraldehyde (R02568, EC 4.1.2.13). Catalysed by fructose-bisphosphate aldolase, class II: fba.
D-Allose 6-phosphate <=> D-Allulose 6-phosphate (R09030, EC 5.3.1.6). Catalysed by ribose 5-phosphate isomerase B: Q8852_01070.

The pathway described above: Fructose and mannose metabolism - Mycoplasma seminis
KEGG pathway mses00051
Class: Metabolism > Carbohydrate metabolism
